Organism: Vanilla planifolia
Source: MapMan bin assignment (PLAZA 5.0)

Genes assigned to this bin (11):
HPP92_003075 HPP92_003617 HPP92_007609 HPP92_007816 HPP92_008729 HPP92_008730 HPP92_008989 HPP92_008998 HPP92_023014 HPP92_023707 HPP92_024027

MapMan bin: Multi-process regulation > PEB protein-dependent signalling > regulatory protein (PEBP)
Identifier: 27.8.1
Parent bin: Multi-process regulation > PEB protein-dependent signalling
